Siroheme biosynthesis in Defluviitalea raffinosedens

Class: Porphyrin-containing compound metabolism. Proteins placed by automatic annotation (unreviewed entries).

Sub-pathway: sirohydrochlorin from precorrin-2
Step 1 of 1: precorrin-2 dehydrogenase (EC 1.3.1.76). Genes: cobK (GND95_14300, A0A7C8HCY6)
  precorrin-2 + NAD(+) = sirohydrochlorin + NADH + 2 H(+) [RHEA:15613]
